Organism: Kitasatospora aureofaciens. Proteins placed by automatic annotation (unreviewed entries).

Sub-pathway: N-formimidoyl-L-glutamate from L-histidine
Step 1 of 3: histidine ammonia-lyase (EC 4.3.1.3). Genes: HS99_0031135 (A0A1E7N6N8)
  L-histidine = trans-urocanate + NH4(+) [RHEA:21232]
Step 2 of 3: urocanate hydratase (EC 4.2.1.49). Genes: hutU (HS99_0031170, A0A1E7N615)
  4-imidazolone-5-propanoate = trans-urocanate + H2O [RHEA:13101]
Step 3 of 3: imidazolonepropionase (EC 3.5.2.7). Genes: hutI (HS99_0031185, A0A1E7N6P8)
  4-imidazolone-5-propanoate + H2O = N-formimidoyl-L-glutamate [RHEA:23660]

Pathway: L-histidine degradation into L-glutamate (amino-acid degradation) in Kitasatospora aureofaciens.
